Organism: Zea mays B73
Source: MaizeGDB_E2P2_B73 E2P2 pathway table (computationally predicted pathway/genome database)

Reactions in order:
1. UDP-α-D-glucose + H2O + 2 NAD+ => UDP-α-D-glucuronate + 2 NADH + 3 H+ (EC 1.1.1.22)
   enzyme: UDP-glucose 6-dehydrogenase, encoded by Zm00001eb050080, Zm00001eb057810, Zm00001eb214560

Genes (3): Zm00001eb050080, Zm00001eb057810, Zm00001eb214560

This is the pathway UDP-α-D-glucuronate biosynthesis (from UDP-glucose)

Identifier: PWY-7346
Synonyms: UDP-α-D-glucuronate biosynthesis; UDP-glucuronic acid biosynthesis (from UDP-glucose); UDP-GlcA biosynthesis
Pathway class: UDP-sugar Biosynthesis
Part of: UDP-α-D-xylose biosynthesis
Linked pathways: UDP-α-D-glucose -> UDP-α-D-glucose biosynthesis I
Evidence in the reference record: experimental

Summary (from the reference record of this pathway):
General Background UDP-α-D-glucuronate is a common compound found in all kingdoms of life. In some Gram-negative bacteria it is a precursor for synthesis of the O-antigen, a component of the outer membrane lipopolysaccharides (see superpathway of UDP-glucose-derived O-antigen building blocks biosynthesis), or of cell wall components such as colanic acid (see colanic acid building blocks biosynthesis). In some Gram-positive bacteria it is involved in the synthesis of the capsular polysaccharide [PMID 7929009]. In plants a large amount of the cell-wall biomass is derived from UDP-α-D-glucuronate through the complex interconversion of nucleotide sugars (for review see [PMID 15134748]). UDP-α-D-glucuronate is converted to a number of other sugars including UDP-α-D-galacturonate, UDP-α-D-xylose and UDP-β-L-arabinopyranose (see UDP-sugars interconversion), which form diverse plant cell wall hemicellulose polymers. In animals UDP-α-D-glucuronate is an intermediate in the synthesis of L-ascorbate by certain organsisms (see L-ascorbate biosynthesis IV and L-ascorbate biosynthesis V). The other anomeric form, β-D-glucuronate, is found in glycosaminoglycan side chains of proteoglycan core proteins and polymers, such as hyaluronan and chondroitin sulfate. It is also the substrate for liver glucuronosyltransferases that glucuronidate xenobiotics and some endogenous compounds in an important pathway for the metabolism of toxins and drugs. The resulting glucuronides are rapidly excreted through the biliary tract or kidneys (in [PMID 9737970]). About This Pathway The most common route for formation of UDP-α-D-glucuronate is by the hydroxylation of UDP-α-D-glucose, catalyzed by EC 1.1.1.22, UDP-glucose 6-dehydrogenase. A second route has been observed in plants, starting with the polyol myo-inositol (see UDP-α-D-glucuronate biosynthesis (from myo-inositol)).
